Regulon: Pavir.6KG062900 targets (part 1 of 2)
Species: Panicum virgatum
Database: PlantRegMap

Genes with the motif in their promoter (2429):
Pavir.5KG317700 Pavir.6KG231500 Pavir.5KG776800 Pavir.9KG004500 Pavir.2KG524800 Pavir.2KG128400 Pavir.5KG430000 Pavir.7KG430800 Pavir.3KG562400 Pavir.4NG118200 Pavir.6NG269400 Pavir.8KG054600 Pavir.6NG295600 Pavir.1NG261000 Pavir.8NG260800 Pavir.2NG322300 Pavir.2NG630400 Pavir.9KG416300 Pavir.2NG526000 Pavir.3NG006500 Pavir.5KG543500 Pavir.8KG209700 Pavir.3NG035100 Pavir.2NG325500 Pavir.6KG032900
Pavir.5KG155300 Pavir.7KG430000 Pavir.6NG157300 Pavir.9KG061400 Pavir.8KG030800 Pavir.5KG507500 Pavir.5KG366600 Pavir.8NG235500 Pavir.1KG039200 Pavir.1NG310000 Pavir.2NG272100 Pavir.3NG016700 Pavir.8KG323900 Pavir.9KG163200 Pavir.2KG208200 Pavir.4KG327700 Pavir.1KG503900 Pavir.2KG045100 Pavir.3KG509300 Pavir.9NG293300 Pavir.3NG226900 Pavir.5NG477200 Pavir.8KG180500 Pavir.5NG237900 Pavir.5KG441300
Pavir.8NG009300 Pavir.5NG515300 Pavir.2KG128300 Pavir.7KG384400 Pavir.7NG057500 Pavir.9NG583100 Pavir.5NG107300 Pavir.7NG018200 Pavir.J253800 Pavir.5KG771500 Pavir.1NG501100 Pavir.7KG116900 Pavir.4NG080600 Pavir.1NG219700 Pavir.7KG244300 Pavir.4NG005600 Pavir.6KG208200 Pavir.1NG390900 Pavir.7NG113700 Pavir.3NG109500 Pavir.4KG005300 Pavir.6NG110800 Pavir.5KG262300 Pavir.5NG243300 Pavir.4KG190400
Pavir.3NG230000 Pavir.8NG311700 Pavir.5NG276500 Pavir.6NG306500 Pavir.7KG135100 Pavir.7NG235500 Pavir.7KG253300 Pavir.5KG352500 Pavir.3KG253400 Pavir.J716900 Pavir.8KG067800 Pavir.3KG384100 Pavir.9NG839900 Pavir.8NG270500 Pavir.6NG216000 Pavir.3KG509800 Pavir.4NG006000 Pavir.6KG184700 Pavir.8NG286700 Pavir.8NG170500 Pavir.3KG076600 Pavir.2NG318100 Pavir.2KG189100 Pavir.2NG398200 Pavir.1KG364100
Pavir.3KG152600 Pavir.8NG107500 Pavir.9NG411900 Pavir.7NG115400 Pavir.J258100 Pavir.5NG521900 Pavir.4NG079900 Pavir.2NG427500 Pavir.2NG091300 Pavir.9NG346900 Pavir.2KG499300 Pavir.7KG012400 Pavir.1KG126800 Pavir.9KG029800 Pavir.2KG048400 Pavir.9NG748200 Pavir.9NG419500 Pavir.9NG612900 Pavir.2KG302200 Pavir.2KG200700 Pavir.9KG009800 Pavir.4NG063700 Pavir.2NG086200 Pavir.5NG486300 Pavir.2NG308100
Pavir.7NG105200 Pavir.6NG020100 Pavir.5KG645800 Pavir.5NG438900 Pavir.2NG270700 Pavir.J238100 Pavir.3KG482900 Pavir.1NG019800 Pavir.8NG143200 Pavir.9KG099100 Pavir.5KG326400 Pavir.6NG368200 Pavir.9NG624400 Pavir.9NG459800 Pavir.9NG477900 Pavir.9NG647000 Pavir.J123600 Pavir.3KG565900 Pavir.1NG524300 Pavir.9KG469400 Pavir.9NG375700 Pavir.3KG417500 Pavir.3NG181800 Pavir.7KG096400 Pavir.3NG209800
Pavir.1KG477800 Pavir.J721000 Pavir.4KG148600 Pavir.6NG109700 Pavir.3KG419600 Pavir.3KG534500 Pavir.4KG373500 Pavir.2KG263600 Pavir.1NG302900 Pavir.3KG189100 Pavir.9NG531500 Pavir.4KG188300 Pavir.9NG053700 Pavir.8NG173800 Pavir.9KG287400 Pavir.8NG104400 Pavir.3KG436000 Pavir.2NG065000 Pavir.J771200 Pavir.9NG424000 Pavir.5KG021400 Pavir.1NG366500 Pavir.1NG057200 Pavir.6KG276300 Pavir.9KG232000
Pavir.5KG225300 Pavir.2KG147200 Pavir.3NG256300 Pavir.8KG034600 Pavir.9NG265100 Pavir.4NG257500 Pavir.3NG002700 Pavir.8KG180700 Pavir.5NG516000 Pavir.3KG335600 Pavir.7KG430100 Pavir.7NG129800 Pavir.8NG094200 Pavir.1NG327000 Pavir.J773700 Pavir.7NG271900 Pavir.9KG174300 Pavir.3NG032000 Pavir.9KG168000 Pavir.9KG021300 Pavir.8NG099300 Pavir.9KG159800 Pavir.6NG017400 Pavir.9NG012100 Pavir.1NG326100
Pavir.8NG238600 Pavir.2KG396200 Pavir.5KG417700 Pavir.7KG272600 Pavir.7KG418400 Pavir.6NG302500 Pavir.5NG387500 Pavir.2NG105400 Pavir.2NG053500 Pavir.6NG347300 Pavir.J038900 Pavir.3NG162100 Pavir.2KG372200 Pavir.7NG408500 Pavir.4KG151700 Pavir.5KG696000 Pavir.8NG266700 Pavir.5NG646800 Pavir.6KG251800 Pavir.2NG106600 Pavir.7KG277500 Pavir.5KG315000 Pavir.7NG280900 Pavir.9NG158700 Pavir.9KG309400
Pavir.4NG050400 Pavir.2NG134300 Pavir.3KG547100 Pavir.5KG411700 Pavir.4KG228900 Pavir.5KG438600 Pavir.2NG420600 Pavir.4NG208500 Pavir.J333300 Pavir.9NG575700 Pavir.9NG279100 Pavir.7KG071900 Pavir.3KG017900 Pavir.1NG445100 Pavir.4KG075900 Pavir.9NG595800 Pavir.5KG743800 Pavir.J639600 Pavir.1KG077400 Pavir.8KG196900 Pavir.2NG471500 Pavir.J660100 Pavir.9NG300400 Pavir.8KG097000 Pavir.1NG258200
Pavir.8NG334600 Pavir.6KG177500 Pavir.J396200 Pavir.3KG462700 Pavir.5KG383500 Pavir.9NG682600 Pavir.1KG178700 Pavir.2NG041900 Pavir.9KG539400 Pavir.J420600 Pavir.5KG381300 Pavir.3KG536300 Pavir.2KG416300 Pavir.1KG198400 Pavir.6NG330700 Pavir.9NG080800 Pavir.5KG315100 Pavir.2NG362900 Pavir.9NG483400 Pavir.7KG282700 Pavir.3NG051600 Pavir.J592300 Pavir.6NG222500 Pavir.8NG337500 Pavir.5KG401400
Pavir.6NG327000 Pavir.1KG489700 Pavir.9KG445400 Pavir.8NG142800 Pavir.3NG070500 Pavir.6NG364500 Pavir.5NG164100 Pavir.1KG477600 Pavir.2NG398800 Pavir.2NG202100 Pavir.3KG023300 Pavir.5KG644300 Pavir.9KG050500 Pavir.5NG281300 Pavir.1NG448000 Pavir.5KG531400 Pavir.J538200 Pavir.9KG171600 Pavir.7KG033200 Pavir.7KG214000 Pavir.7KG093300 Pavir.8KG254900 Pavir.5NG291700 Pavir.3NG039800 Pavir.7KG311400
Pavir.6KG110600 Pavir.9NG261500 Pavir.9NG119700 Pavir.3NG279600 Pavir.5NG414200 Pavir.6KG005300 Pavir.5KG501300 Pavir.8NG060000 Pavir.6KG154500 Pavir.3NG066800 Pavir.9NG489900 Pavir.J032600 Pavir.5NG120500 Pavir.9KG457000 Pavir.7KG062200 Pavir.5NG080800 Pavir.3NG145000 Pavir.9NG746700 Pavir.4KG147000 Pavir.8KG027400 Pavir.7KG178700 Pavir.7NG428700 Pavir.J217300 Pavir.J689500 Pavir.1KG359200
Pavir.1KG077500 Pavir.1KG156200 Pavir.8KG136800 Pavir.5NG271800 Pavir.7KG224200 Pavir.5KG261900 Pavir.9NG029300 Pavir.4NG168200 Pavir.9KG369900 Pavir.9KG387200 Pavir.J194000 Pavir.1KG128500 Pavir.1KG225400 Pavir.1NG230500 Pavir.3KG462600 Pavir.2KG101500 Pavir.5NG126400 Pavir.4NG157700 Pavir.J553700 Pavir.7KG206700 Pavir.2NG596800 Pavir.3KG065000 Pavir.6KG399900 Pavir.1KG292900 Pavir.4NG035200
Pavir.5KG185600 Pavir.8KG120300 Pavir.8KG255000 Pavir.6KG110000 Pavir.6NG027700 Pavir.6NG094600 Pavir.4NG221400 Pavir.5KG671600 Pavir.7NG110300 Pavir.2NG102100 Pavir.5KG361800 Pavir.9NG706000 Pavir.8NG190000 Pavir.3KG503400 Pavir.4KG249300 Pavir.6NG058200 Pavir.4KG355700 Pavir.7NG377400 Pavir.7KG094700 Pavir.8KG148000 Pavir.1NG254500 Pavir.9KG277900 Pavir.2NG310100 Pavir.6NG069000 Pavir.3KG293400
Pavir.4KG262700 Pavir.9NG851600 Pavir.6KG070700 Pavir.9NG843500 Pavir.4KG347400 Pavir.7KG141300 Pavir.4KG280900 Pavir.8NG247900 Pavir.2NG230300 Pavir.8NG093600 Pavir.5NG264900 Pavir.3KG399600 Pavir.3KG452100 Pavir.1NG077700 Pavir.6NG170300 Pavir.3KG080200 Pavir.J224100 Pavir.4NG062100 Pavir.1KG177900 Pavir.9NG079100 Pavir.8KG221000 Pavir.2NG146200 Pavir.5KG590300 Pavir.7KG396000 Pavir.6KG229400
Pavir.5NG523000 Pavir.6KG235200 Pavir.J321400 Pavir.8KG151600 Pavir.9NG654600 Pavir.3NG189800 Pavir.5KG678900 Pavir.5NG340600 Pavir.8KG322000 Pavir.1NG295000 Pavir.2NG086100 Pavir.6KG106400 Pavir.8KG223700 Pavir.7NG420700 Pavir.5KG075100 Pavir.3NG270400 Pavir.1NG491000 Pavir.6NG223300 Pavir.7NG263100 Pavir.3NG298100 Pavir.3KG370700 Pavir.3NG077100 Pavir.1KG390900 Pavir.8KG373100 Pavir.J377700
Pavir.9NG355700 Pavir.3KG238300 Pavir.J253500 Pavir.5NG454400 Pavir.8KG372800 Pavir.3KG260700 Pavir.2NG516000 Pavir.9NG054500 Pavir.7KG359200 Pavir.2NG312800 Pavir.4KG111200 Pavir.2KG306000 Pavir.6KG029900 Pavir.5NG355700 Pavir.1KG381700 Pavir.9NG360000 Pavir.5KG173800 Pavir.2KG505600 Pavir.9NG173200 Pavir.5KG032100 Pavir.2KG316600 Pavir.3KG468500 Pavir.9NG190000 Pavir.3KG345800 Pavir.5KG124400
Pavir.5KG300600 Pavir.5KG204000 Pavir.9KG058400 Pavir.6KG297800 Pavir.8KG291600 Pavir.J736300 Pavir.3NG021200 Pavir.7NG397800 Pavir.9KG090700 Pavir.6NG352400 Pavir.J505400 Pavir.7KG223600 Pavir.1NG370300 Pavir.9KG224200 Pavir.2KG549900 Pavir.J114600 Pavir.2KG052600 Pavir.7KG006100 Pavir.3NG041700 Pavir.8NG033300 Pavir.5NG079100 Pavir.3KG367100 Pavir.1KG332500 Pavir.5KG431400 Pavir.9NG750200
Pavir.2NG610200 Pavir.3KG122600 Pavir.9NG494200 Pavir.3KG187800 Pavir.2NG305900 Pavir.2KG099200 Pavir.1NG304800 Pavir.6NG083400 Pavir.2KG337200 Pavir.1KG447100 Pavir.7NG119200 Pavir.6NG179100 Pavir.5KG665100 Pavir.7NG063800 Pavir.5KG640800 Pavir.8NG247700 Pavir.J028700 Pavir.6NG251400 Pavir.1NG280100 Pavir.4NG341600 Pavir.5NG106700 Pavir.1NG477100 Pavir.1NG217300 Pavir.1KG129300 Pavir.2NG160000
Pavir.5NG170300 Pavir.8NG123100 Pavir.4KG403400 Pavir.8KG273500 Pavir.5NG090300 Pavir.1KG240700 Pavir.J394100 Pavir.5NG143600 Pavir.4KG132900 Pavir.2NG474800 Pavir.2NG242400 Pavir.7NG002500 Pavir.1KG304800 Pavir.7NG161300 Pavir.6NG200300 Pavir.9NG251100 Pavir.3NG065800 Pavir.5KG579100 Pavir.8NG138900 Pavir.8KG184900 Pavir.4KG290400 Pavir.9NG762100 Pavir.1NG481200 Pavir.5NG029100 Pavir.5KG358200
Pavir.8NG085100 Pavir.7NG436300 Pavir.1NG182200 Pavir.5KG182600 Pavir.J578400 Pavir.9KG500400 Pavir.8NG313800 Pavir.5NG126300 Pavir.4NG260200 Pavir.1KG065600 Pavir.1NG540500 Pavir.3KG513100 Pavir.4KG154400 Pavir.5KG201800 Pavir.8NG243800 Pavir.7NG418300 Pavir.5NG315000 Pavir.8KG375400 Pavir.4NG277800 Pavir.5KG649600 Pavir.2KG206100 Pavir.1KG434800 Pavir.5NG160400 Pavir.5NG523600 Pavir.9NG386300
Pavir.8NG205000 Pavir.3KG298800 Pavir.6KG060400 Pavir.8KG286900 Pavir.5KG300100 Pavir.4KG107000 Pavir.7NG318500 Pavir.5KG617900 Pavir.3KG203000 Pavir.1NG019400 Pavir.1KG140000 Pavir.7KG195000 Pavir.1KG554400 Pavir.3KG382100 Pavir.1NG559800 Pavir.7NG164900 Pavir.8NG340000 Pavir.5KG355200 Pavir.J552300 Pavir.8KG257600 Pavir.1NG529200 Pavir.5KG387500 Pavir.4KG087900 Pavir.2KG106600 Pavir.8NG139000
Pavir.8KG324800 Pavir.1KG161400 Pavir.9NG681700 Pavir.4KG352400 Pavir.2KG470900 Pavir.7NG363600 Pavir.5KG176200 Pavir.3KG248000 Pavir.6KG155000 Pavir.8NG074700 Pavir.2NG198000 Pavir.8NG231300 Pavir.9KG564300 Pavir.2KG121300 Pavir.J487500 Pavir.9KG626800 Pavir.1NG001800 Pavir.2NG167500 Pavir.6KG312300 Pavir.9KG468800 Pavir.1NG448500 Pavir.5KG111100 Pavir.1KG541300 Pavir.6NG050700 Pavir.9NG605400
Pavir.8KG341400 Pavir.7KG141600 Pavir.9NG361800 Pavir.5KG214500 Pavir.4KG262200 Pavir.5KG315400 Pavir.5KG261200 Pavir.2KG379100 Pavir.3KG095500 Pavir.5KG726500 Pavir.2KG552500 Pavir.9NG401500 Pavir.7KG365700 Pavir.9NG603000 Pavir.7NG311700 Pavir.6KG122200 Pavir.5NG340000 Pavir.9KG392800 Pavir.9KG260800 Pavir.4NG175900 Pavir.8NG040600 Pavir.7KG184400 Pavir.8KG177400 Pavir.5KG130200 Pavir.7KG100400
Pavir.5KG295200 Pavir.8KG320500 Pavir.2KG461900 Pavir.1NG468400 Pavir.1NG380000 Pavir.1KG077100 Pavir.9KG200800 Pavir.5KG747900 Pavir.3NG063800 Pavir.2NG224200 Pavir.6NG216200 Pavir.2NG195100 Pavir.5KG248700 Pavir.1KG433500 Pavir.5KG568700 Pavir.5KG398100 Pavir.9KG405400 Pavir.J225500 Pavir.2KG377400 Pavir.3KG177100 Pavir.1NG104300 Pavir.6NG012300 Pavir.8KG330000 Pavir.9KG009900 Pavir.1NG084700
Pavir.9KG120300 Pavir.1NG444800 Pavir.7NG110800 Pavir.7NG396600 Pavir.9NG756700 Pavir.J352000 Pavir.J613000 Pavir.1NG091900 Pavir.1NG322300 Pavir.5NG450900 Pavir.5NG562700 Pavir.3NG140200 Pavir.8NG253900 Pavir.8NG101200 Pavir.5NG273700 Pavir.9NG449800 Pavir.6KG325900 Pavir.5KG711400 Pavir.2NG471900 Pavir.1KG420600 Pavir.2NG083100 Pavir.4KG198000 Pavir.2NG364900 Pavir.6NG231100 Pavir.1NG394800
Pavir.1NG455200 Pavir.5NG379400 Pavir.9KG194400 Pavir.2KG470100 Pavir.1KG230500 Pavir.2NG161500 Pavir.6KG331700 Pavir.4NG166400 Pavir.1KG305600 Pavir.5KG453400 Pavir.7NG195200 Pavir.2KG418500 Pavir.5KG233900 Pavir.2NG417200 Pavir.9KG459500 Pavir.J003400 Pavir.3NG256200 Pavir.J323100 Pavir.8KG395200 Pavir.4NG086500 Pavir.9KG610300 Pavir.5KG138000 Pavir.2KG187200 Pavir.5KG010500 Pavir.J055800
Pavir.J590900 Pavir.5KG286200 Pavir.9KG170500 Pavir.1NG530300 Pavir.2KG379200 Pavir.5NG367600 Pavir.5KG279400 Pavir.7NG157100 Pavir.1NG216700 Pavir.4NG067700 Pavir.5NG412400 Pavir.8NG301800 Pavir.4KG131900 Pavir.1KG094300 Pavir.4NG081800 Pavir.9NG671000 Pavir.9NG394900 Pavir.4NG333800 Pavir.7KG381000 Pavir.5KG178800 Pavir.8NG168100 Pavir.7NG069700 Pavir.8KG239700 Pavir.6KG006300 Pavir.8NG179300
Pavir.6NG371900 Pavir.3KG413000 Pavir.1KG383300 Pavir.2KG443700 Pavir.6NG240800 Pavir.5KG659700 Pavir.8KG220200 Pavir.4KG134900 Pavir.1KG457000 Pavir.9KG627500 Pavir.1KG339900 Pavir.4KG108900 Pavir.3KG334900 Pavir.8NG291400 Pavir.1KG352300 Pavir.8NG215200 Pavir.1NG134300 Pavir.9KG136600 Pavir.2NG131800 Pavir.6KG391600 Pavir.4KG306300 Pavir.1NG034300 Pavir.1NG083400 Pavir.5KG396000 Pavir.2NG261300
Pavir.6NG353500 Pavir.9NG445800 Pavir.6NG031600 Pavir.5KG160400 Pavir.1NG148200 Pavir.9NG485300 Pavir.4NG121000 Pavir.6KG199200 Pavir.J169900 Pavir.9KG214100 Pavir.9NG840800 Pavir.3KG130200 Pavir.J181200 Pavir.4KG234600 Pavir.8NG161200 Pavir.1NG395500 Pavir.J150600 Pavir.7NG375700 Pavir.1KG410700 Pavir.3NG138100 Pavir.5NG022000 Pavir.5KG222500 Pavir.6KG399200 Pavir.3NG291000 Pavir.3KG102300
Pavir.4KG098300 Pavir.2NG184200 Pavir.2NG602100 Pavir.2NG515500 Pavir.9NG427000 Pavir.1NG217900 Pavir.4KG342000 Pavir.2NG599400 Pavir.2KG008900 Pavir.7NG315400 Pavir.1KG195600 Pavir.6KG266000 Pavir.2KG295600 Pavir.9KG580400 Pavir.9NG418500 Pavir.9KG225200 Pavir.3NG189000 Pavir.6KG327900 Pavir.6NG146400 Pavir.8KG369500 Pavir.5NG525500 Pavir.9NG590200 Pavir.2KG428500 Pavir.1KG046500 Pavir.2KG286300
Pavir.4KG096800 Pavir.7KG353800 Pavir.6NG151800 Pavir.2NG260400 Pavir.4NG180500 Pavir.4NG054900 Pavir.7NG311800 Pavir.5KG115000 Pavir.4KG088600 Pavir.1KG007700 Pavir.1KG330500 Pavir.3NG072400 Pavir.3NG157500 Pavir.7KG303200 Pavir.1KG065100 Pavir.9KG455600 Pavir.1KG235300 Pavir.8KG049600 Pavir.4NG241800 Pavir.6KG194000 Pavir.3KG501900 Pavir.8NG084500 Pavir.2NG393700 Pavir.4NG177600 Pavir.3NG261400
Pavir.8KG046300 Pavir.7KG064700 Pavir.3NG129400 Pavir.7KG017800 Pavir.6NG235500 Pavir.J429000 Pavir.3NG228000 Pavir.2KG431300 Pavir.4NG230700 Pavir.5NG225200 Pavir.1KG221500 Pavir.2KG468400 Pavir.3NG114800 Pavir.9NG789300 Pavir.6KG099000 Pavir.2KG134800 Pavir.1KG359100 Pavir.5NG193600 Pavir.7KG426900 Pavir.9NG104100 Pavir.1NG348300 Pavir.3NG151100 Pavir.2KG245100 Pavir.4NG008500 Pavir.7NG005700
Pavir.5NG628200 Pavir.5NG643900 Pavir.9NG473500 Pavir.7KG312900 Pavir.2KG016000 Pavir.8KG168900 Pavir.4KG376000 Pavir.5NG438800 Pavir.7KG426800 Pavir.9NG525300 Pavir.5NG410200 Pavir.7NG299600 Pavir.1NG266400 Pavir.6KG071800 Pavir.4KG134500 Pavir.5KG322400 Pavir.3KG185900 Pavir.5KG780300 Pavir.9KG081700 Pavir.4NG029300 Pavir.J770000 Pavir.1KG456300 Pavir.2KG036300 Pavir.6KG380300 Pavir.2KG334100
Pavir.6NG156900 Pavir.6KG279700 Pavir.9NG549500 Pavir.1NG036900 Pavir.9NG056700 Pavir.9NG675800 Pavir.6KG045900 Pavir.6NG057500 Pavir.7NG079500 Pavir.2NG555300 Pavir.2NG615300 Pavir.2KG190200 Pavir.2KG057900 Pavir.5KG115500 Pavir.7NG018300 Pavir.5KG616600 Pavir.2KG375300 Pavir.6NG186300 Pavir.2KG528900 Pavir.9NG180500 Pavir.8KG392800 Pavir.9NG323700 Pavir.1KG365900 Pavir.8KG357200 Pavir.J512200
Pavir.2NG585700 Pavir.1KG209800 Pavir.9NG339900 Pavir.9KG065000 Pavir.3NG101700 Pavir.1KG430800 Pavir.9NG338900 Pavir.3NG234700 Pavir.5NG236700 Pavir.4NG150500 Pavir.1NG358700 Pavir.5NG185600 Pavir.8KG296800 Pavir.3KG072100 Pavir.7NG233000 Pavir.6KG257300 Pavir.2KG014800 Pavir.J658700 Pavir.6KG168000 Pavir.2KG336700 Pavir.6KG103800 Pavir.2NG591500 Pavir.5KG006400 Pavir.7KG148900 Pavir.7NG147700
Pavir.9KG620100 Pavir.J569800 Pavir.6NG076800 Pavir.4KG223200 Pavir.8NG188700 Pavir.9NG085700 Pavir.1KG335400 Pavir.9KG367700 Pavir.7NG058000 Pavir.3KG441400 Pavir.6KG171600 Pavir.9NG668800 Pavir.2NG438700 Pavir.9NG508600 Pavir.3NG169500 Pavir.9KG356800 Pavir.4NG337200 Pavir.6KG055300 Pavir.6KG098500 Pavir.3KG436100 Pavir.7NG229400 Pavir.2NG119400 Pavir.7KG137500 Pavir.6KG012300 Pavir.8NG333300
Pavir.3KG187300 Pavir.9KG359400 Pavir.9NG069400 Pavir.7KG222000 Pavir.7KG070600 Pavir.3NG050700 Pavir.4NG317500 Pavir.3KG505500 Pavir.9NG320300 Pavir.9NG277900 Pavir.1KG004800 Pavir.9NG470300 Pavir.9KG460900 Pavir.8NG010900 Pavir.5KG582700 Pavir.5KG609400 Pavir.J102500 Pavir.4KG297400 Pavir.8NG019400 Pavir.1KG243900 Pavir.9KG114200 Pavir.2NG080200 Pavir.1NG335200 Pavir.6KG355600 Pavir.5KG363900
Pavir.9KG403800 Pavir.5NG342600 Pavir.8KG146000 Pavir.8NG211600 Pavir.J715300 Pavir.8KG029600 Pavir.6NG006000 Pavir.2KG012600 Pavir.4KG021500 Pavir.1KG325400 Pavir.9NG792800 Pavir.1KG460700 Pavir.4KG104500 Pavir.2KG450700 Pavir.6KG181800 Pavir.5NG519200 Pavir.5NG186300 Pavir.3KG008900 Pavir.5NG045700 Pavir.1KG195100 Pavir.3NG230800 Pavir.3NG098600 Pavir.9KG013900 Pavir.2NG099900 Pavir.6NG199600
Pavir.5KG585400 Pavir.8NG228900 Pavir.9KG387300 Pavir.9NG551600 Pavir.1KG423600 Pavir.7KG413100 Pavir.4KG303600 Pavir.9NG601400 Pavir.6NG014300 Pavir.4KG225400 Pavir.9NG079000 Pavir.J455000 Pavir.J359200 Pavir.J430300 Pavir.3NG026000 Pavir.9KG288900 Pavir.5NG074500 Pavir.5NG578000 Pavir.5NG627700 Pavir.9KG548700 Pavir.4NG074300 Pavir.7KG101100 Pavir.5KG029500 Pavir.4KG039100 Pavir.2KG556200
Pavir.4NG257200 Pavir.9NG591900 Pavir.3KG219800 Pavir.3NG149100 Pavir.9KG091600 Pavir.9KG235700 Pavir.5KG447500 Pavir.3KG152500 Pavir.2KG066400 Pavir.8NG291600 Pavir.5NG530300 Pavir.2KG276400 Pavir.7KG323300 Pavir.7NG448100 Pavir.3KG154800 Pavir.2KG393300 Pavir.5KG026600 Pavir.4KG290000 Pavir.4NG170300 Pavir.7NG062700 Pavir.7NG303900 Pavir.J716000 Pavir.6NG032100 Pavir.6NG234600 Pavir.2KG558700
Pavir.4KG102600 Pavir.6NG209500 Pavir.2KG360500 Pavir.4KG313500 Pavir.6NG302400 Pavir.3NG124700 Pavir.9NG592000 Pavir.7NG305900 Pavir.6KG075600 Pavir.4NG134900 Pavir.5KG480700 Pavir.5KG010600 Pavir.3KG238600 Pavir.2KG013000 Pavir.5KG597000 Pavir.6NG072100 Pavir.2KG070100 Pavir.3KG518100 Pavir.9KG185100 Pavir.1KG320300 Pavir.9NG698400 Pavir.4KG068400 Pavir.9NG368100 Pavir.5KG641100 Pavir.5NG001600
Pavir.8NG105300 Pavir.3NG238800 Pavir.5KG753400 Pavir.5KG337500 Pavir.5KG299300 Pavir.1KG273400 Pavir.3KG213600 Pavir.7NG240500 Pavir.6NG218600 Pavir.2NG638300 Pavir.5KG300500 Pavir.4KG081600 Pavir.8NG202200 Pavir.5NG076700 Pavir.J596700 Pavir.9KG433700 Pavir.J372200 Pavir.1KG152400 Pavir.4NG170400 Pavir.7KG239700 Pavir.2KG023300 Pavir.7KG080700 Pavir.4NG225200 Pavir.1KG291100 Pavir.3NG037100
Pavir.5NG548400 Pavir.6NG112700 Pavir.9KG410200 Pavir.5NG616800 Pavir.8KG159800 Pavir.3KG483900 Pavir.5KG204600 Pavir.5KG262200 Pavir.J147100 Pavir.3KG509900 Pavir.9NG240200 Pavir.4NG193000 Pavir.3KG278200 Pavir.6KG087900 Pavir.J440700 Pavir.6NG176200 Pavir.9NG633800 Pavir.4NG034700 Pavir.8NG070200 Pavir.7KG228200 Pavir.4KG115800 Pavir.2KG261600 Pavir.7KG145700 Pavir.9NG423400 Pavir.6KG131900
Pavir.4KG139500 Pavir.9NG250500 Pavir.1NG149600 Pavir.2NG336000 Pavir.5KG521900 Pavir.9NG738600 Pavir.3KG052300 Pavir.4KG186700 Pavir.5NG072000 Pavir.5KG146200 Pavir.5KG713400 Pavir.7NG058400 Pavir.9KG090300 Pavir.1KG385900 Pavir.8NG245900 Pavir.1NG554100 Pavir.7NG137600 Pavir.2KG290700 Pavir.2NG183100 Pavir.8KG026000 Pavir.5KG466100 Pavir.8KG389800 Pavir.2NG449700 Pavir.6KG148900 Pavir.7KG075200
Pavir.5KG477900 Pavir.7KG128400 Pavir.6KG250400 Pavir.2KG268300 Pavir.3KG384000 Pavir.9NG255900 Pavir.7NG365800 Pavir.8NG030800 Pavir.2NG001300 Pavir.1NG112900 Pavir.2NG452400 Pavir.8NG315600 Pavir.2KG020700 Pavir.2NG310700 Pavir.2KG364000 Pavir.9NG222600 Pavir.9KG296500 Pavir.6NG335800 Pavir.6KG007800 Pavir.1KG302400 Pavir.5NG175900 Pavir.1KG382100 Pavir.9NG845200 Pavir.J658200 Pavir.2NG624700
Pavir.2KG150000 Pavir.4KG095500 Pavir.9NG105900 Pavir.5KG514900 Pavir.4KG375200 Pavir.7KG189000 Pavir.1KG370100 Pavir.3KG392100 Pavir.1KG009100 Pavir.5NG411600 Pavir.2KG144000 Pavir.8KG376100 Pavir.2NG629300 Pavir.1NG479400 Pavir.2KG552300 Pavir.5NG177100 Pavir.2NG407000 Pavir.5NG082400 Pavir.9KG238000 Pavir.8KG299600 Pavir.3NG141800 Pavir.J760700 Pavir.7NG193300 Pavir.4NG127300 Pavir.8NG050000
Pavir.9NG431500 Pavir.1NG296800 Pavir.8KG116500 Pavir.3NG091800 Pavir.1NG452500 Pavir.7NG225200 Pavir.7KG281700 Pavir.9NG276100 Pavir.5NG146600 Pavir.7NG169500 Pavir.J107100 Pavir.7NG316000 Pavir.3NG226200 Pavir.8NG179200 Pavir.5KG124300 Pavir.2KG192000 Pavir.3KG397100 Pavir.7NG218400 Pavir.7KG191500 Pavir.5KG635000 Pavir.1NG217800 Pavir.2NG589200 Pavir.9KG116600 Pavir.6NG168000 Pavir.5NG430000
